Organism: Himantopus himantopus. Proteins placed by automatic annotation (unreviewed entries).

Sub-pathway: dUMP from dCTP (dUTP route)
Step 2 of 2: dUTP diphosphatase (EC 3.6.1.23). Genes: Dut (HIMHIM_R04518, A0A7L1KVF6)
  dUTP + H2O = dUMP + diphosphate + H(+) [RHEA:10248]

Pathway: dUMP biosynthesis (pyrimidine metabolism) in Himantopus himantopus.
